Glycolysis in Babesia bovis

Class: Carbohydrate degradation. Proteins placed by automatic annotation (unreviewed entries).

Sub-pathway: D-glyceraldehyde 3-phosphate and glycerone phosphate from D-glucose
Step 1 of 4: hexokinase (EC 2.7.1.1). Genes: BBOV_I000860 (A7AXA7), BBOV_I000860 (S6BFP5)
  a D-hexose + ATP = a D-hexose 6-phosphate + ADP + H(+) [RHEA:22740]
  D-fructose + ATP = D-fructose 6-phosphate + ADP + H(+) [RHEA:16125]
Step 2 of 4: glucose-6-phosphate isomerase (EC 5.3.1.9). Genes: pgi (BBOV_II000240, A7ASS4), BBOV_II000240 (S6AZ61)
  alpha-D-glucose 6-phosphate = beta-D-fructose 6-phosphate [RHEA:11816]
Step 4 of 4: fructose-bisphosphate aldolase (EC 4.1.2.13). Genes: BBOV_IV000790 (S6B2C7)
  beta-D-fructose 1,6-bisphosphate = D-glyceraldehyde 3-phosphate + dihydroxyacetone phosphate [RHEA:14729]

Sub-pathway: D-glyceraldehyde 3-phosphate from glycerone phosphate
Step 1 of 1: triose-phosphate isomerase (EC 5.3.1.1). Genes: BBOV_II001220 (A7AT20), BBOV_II001220 (S6B1Z4)
  D-glyceraldehyde 3-phosphate = dihydroxyacetone phosphate [RHEA:18585]

Sub-pathway: pyruvate from D-glyceraldehyde 3-phosphate
Step 1 of 5: glyceraldehyde-3-phosphate dehydrogenase (phosphorylating) (EC 1.2.1.12); glyceraldehyde-3-phosphate dehydrogenase (NAD(P)(+)) (phosphorylating) (EC 1.2.1.59). Genes: BBOV_II002540 (A7ATE8), BBOV_II002540 (S6B869)
  D-glyceraldehyde 3-phosphate + phosphate + NAD(+) = (2R)-3-phospho-glyceroyl phosphate + NADH + H(+) [RHEA:10300]
Step 2 of 5: phosphoglycerate kinase (EC 2.7.2.3). Genes: BBOV_IV008070 (A7ARJ2), BBOV_IV008070 (S6B7R4)
  (2R)-3-phosphoglycerate + ATP = (2R)-3-phospho-glyceroyl phosphate + ADP [RHEA:14801]
Step 4 of 5: phosphopyruvate hydratase (EC 4.2.1.11). Genes: BBOV_III007950 (A7AP71), BBOV_III007950 (S6B7I5)
  (2R)-2-phosphoglycerate = phosphoenolpyruvate + H2O [RHEA:10164]
Step 5 of 5: pyruvate kinase (EC 2.7.1.40). Genes: BBOV_III007000 (A7ANX7), BBOV_III010130 (A7APT5), BBOV_III007000 (S6B335)
  pyruvate + ATP = phosphoenolpyruvate + ADP + H(+) [RHEA:18157]

Not placed at a step:
Other members. Genes: BBOV_III010130 (S6B808), BBOV_III007950 (S6BHB6)
